Cell cycle organisation > DNA replication > elongation > DNA-tracking platform > PCNA sliding clamp loader complex > component RFC5
Magnolia biondii, MapMan bin assignment (PLAZA 5.0)

Identifier: 13.2.3.4.2.5
Parent bin: Cell cycle organisation > DNA replication > elongation > DNA-tracking platform > PCNA sliding clamp loader complex

Genes assigned to this bin (1):
- MBI06_g04545_MAGBIO
